# RNA processing > pre-mRNA splicing > U2-type-intron-specific major spliceosome > U2 small nuclear ribonucleoprotein particle (snRNP) > pre-mRNA splicing factor (SFPS/DRT111)

Organism: Physcomitrium patens
Source: MapMan bin assignment (PLAZA 5.0)

Genes assigned to this bin (1):
- LOC112277578 (DNA-damage-repair/toleration protein 111)

Identifier: 16.2.1.2.8
Parent bin: RNA processing > pre-mRNA splicing > U2-type-intron-specific major spliceosome > U2 small nuclear ribonucleoprotein particle (snRNP)
